EMBL GEMs Pseudomonas azotifigens DSM 17556: 4 hydroxyphenylacetate catabolism
Organism: Pseudomonas azotifigens DSM 17556
6 reactions and 4 genes.
The model file names no subsystems; reactions are grouped by the subsystem or pathway that their identifiers have in BiGG, VMH, KEGG or MetaCyc, so a group may be only a fragment of its pathway.

1. 3 4 dihydroxyphenylacetate 2 3 dioxygenase (DHPDO), EC 1.13.11.15
   O2 + 3-4-Dihydroxyphenylacetate => H+ + 2-Hydroxy-5-carboxymethylmuconate-Semialdehyde  (cytosol)

2. 4 carboxy 2 hydroxymuconate 6 semialdehyde dehydrogenase (CMCMSAD), EC 1.2.1.60
   H2O + NAD+ + 2-Hydroxy-5-carboxymethylmuconate-Semialdehyde => 2 H+ + NADH + 5-Carboxymethyl-2-hydroxymuconate  (cytosol)

3. 5 carboxymethyl 2 hydroxymuconate delta isomerase (CMHMI), EC 5.3.3.10
   5-Carboxymethyl-2-hydroxymuconate => 5-Carboxy-2-oxohept-3-enedioate  (cytosol)

4. 5 carboxy 2 oxohept 3 enedioate decarboxylation (OPTCCL)
   H+ + 5-Carboxy-2-oxohept-3-enedioate => CO2 + 2-Hydroxyhepta-2-4-dienedioate  (cytosol)
   Genes: WP_028239007.1 or WP_043237792.1

5. 2hh24dd hydratase (2HH24DDH)
   H2O + 2-Hydroxyhepta-2-4-dienedioate => 4-Hydroxy-2-ketopimelate  (cytosol)
   Genes: WP_043238716.1

6. 4h2kpi Lyase (4H2KPILY), EC 4.1.2.52
   4-Hydroxy-2-ketopimelate => Pyruvate + Succinic semialdehyde  (cytosol)
   Genes: WP_028239810.1